Organism: Oceanithermus profundus DSM 14977. Proteins placed by automatic annotation (unreviewed entries).

Sub-pathway: GMP from XMP (L-Gln route)
Step 1 of 1: GMP synthase (glutamine-hydrolyzing) (EC 6.3.5.2). Genes: guaA (Ocepr_0850, E4U892)
  XMP + L-glutamine + ATP + H2O = GMP + L-glutamate + AMP + diphosphate + 2 H(+) [RHEA:11680]

Pathway: GMP biosynthesis (purine metabolism) in Oceanithermus profundus DSM 14977.
